# Biosynthesis of unsaturated fatty acids - Pogonomyrmex barbatus (red harvester ant)
KEGG pathway pbar01040
Organism: Pogonomyrmex barbatus (red harvester ant) (Eukaryotes > Animals > Insects > Hymenoptera)
The steps and any description are KEGG's general ones. This genome's genes are matched to them by orthology.
Class: Metabolism > Lipid metabolism

Reactions
* (6Z,9Z,12Z,15Z,18Z,21Z)-3-Oxotetracosahexaenoyl-CoA => (4Z,7Z,10Z,13Z,16Z,19Z)-Docosahexaenoyl-CoA. (4Z,7Z,10Z,13Z,16Z,19Z)-Docosahexaenoyl-CoA + Acetyl-CoA <=> CoA + (6Z,9Z,12Z,15Z,18Z,21Z)-3-Oxotetracosahexaenoyl-CoA (R07937, EC 2.3.1.176). Catalysed by sterol carrier protein 2: ScpX (105432859).
* (6Z,9Z,12Z,15Z,18Z)-3-Oxotetracosapentaenoyl-CoA => (4Z,7Z,10Z,13Z,16Z)-Docosapentaenoyl-CoA. (4Z,7Z,10Z,13Z,16Z)-Docosapentaenoyl-CoA + Acetyl-CoA <=> CoA + (6Z,9Z,12Z,15Z,18Z)-3-Oxotetracosapentaenoyl-CoA (R07953, EC 2.3.1.176). Catalysed by sterol carrier protein 2: ScpX.
* Palmitoyl-CoA => 3-Oxostearoyl-CoA + CO2 + CoA. Malonyl-CoA + Palmitoyl-CoA <=> 3-Oxostearoyl-CoA + CoA + CO2 (R07758, EC 2.3.1.199). Catalysed by elongation of very long chain fatty acids protein 6: 105434137.
* 3-Oxostearoyl-CoA + NADPH + H+ => NADP+ + 3-Hydroxyoctadecanoyl-CoA. 3-Oxostearoyl-CoA + NADPH + H+ <=> 3-Hydroxyoctadecanoyl-CoA + NADP+ (R07759, EC 1.1.1.330). Catalysed by 17beta-estradiol 17-dehydrogenase / very-long-chain 3-oxoacyl-CoA reductase: 105433741.
* 3-Hydroxyoctadecanoyl-CoA => (2E)-Octadecenoyl-CoA. 3-Hydroxyoctadecanoyl-CoA <=> (2E)-Octadecenoyl-CoA + H2O (R07760, EC 4.2.1.134). Catalysed by very-long-chain (3R)-3-hydroxyacyl-CoA dehydratase: Hacd1 (105425289), Hacd2 (105429232).
* NADPH + H+ + (2E)-Octadecenoyl-CoA => Stearoyl-CoA. (2E)-Octadecenoyl-CoA + NADPH + H+ <=> Stearoyl-CoA + NADP+ (R07761, EC 1.3.1.93). Catalysed by very-long-chain enoyl-CoA reductase: 105433004.
* Stearoyl-CoA => Oleoyl-CoA. Stearoyl-CoA + 2 Ferrocytochrome b5 + Oxygen + 2 H+ <=> Oleoyl-CoA + 2 Ferricytochrome b5 + 2 H2O (R02222, EC 1.14.19.1). Catalysed by stearoyl-CoA desaturase (Delta-9 desaturase): 105422607, 105427414, 105427415, 105427416, 105427417, 105427418, 105427419, 105427422, 105427511.
* Palmitoyl-CoA => Palmitoleoyl-CoA. Palmitoyl-CoA + 2 Ferrocytochrome b5 + Oxygen + 2 H+ <=> Palmitoleoyl-CoA + 2 Ferricytochrome b5 + 2 H2O (R12173, EC 1.14.19.1). Catalysed by stearoyl-CoA desaturase (Delta-9 desaturase): 105422607, 105427414, 105427415, 105427416, 105427417, 105427418, 105427419, 105427422, 105427511.

Other genes on the map
* 105429762: elongation of very long chain fatty acids protein 4-like [K10249; EC 2.3.1.199]
* sit (105431153): elongation of very long chain fatty acids protein AAEL008004 [K10249; EC 2.3.1.199]
* 105431030: elongation of very long chain fatty acids protein AAEL008004-like isoform X1 [K10250; EC 2.3.1.199]
* 105431148: elongation of very long chain fatty acids protein 1-like [K10250; EC 2.3.1.199]
* 105431149: elongation of very long chain fatty acids protein 7-like [K10250; EC 2.3.1.199]
* bond (105431151): elongation of very long chain fatty acids protein 7 [K10250; EC 2.3.1.199]
* 105431156: elongation of very long chain fatty acids protein AAEL008004-like isoform X1 [K10250; EC 2.3.1.199]
* 105431158: elongation of very long chain fatty acids protein AAEL008004 [K10250; EC 2.3.1.199]
* 105431741: elongation of very long chain fatty acids protein 1-like [K10250; EC 2.3.1.199]
* 105422537: peroxisomal acyl-coenzyme
* 105428834: probable peroxisomal acyl-coenzyme

Modules complete in this genome
* Fatty acid elongation in endoplasmic reticulum (M00415)
